Pathway: Folate biosynthesis - Tremella mesenterica
KEGG pathway tms00790
Organism: Tremella mesenterica (Eukaryotes > Fungi > Basidiomycetes > Tremellomycetes)
Derived from the reference map by orthology, which does not show that the pathway is active here.
Class: Metabolism > Metabolism of cofactors and vitamins

Tetrahydrofolate biosynthesis, GTP => THF (module M00126, partly present):
(1) GTP => Formamidopyrimidine nucleoside triphosphate. GTP + H2O <=> Formamidopyrimidine nucleoside triphosphate (R00428, EC 3.5.4.16). Catalysed by GTP cyclohydrolase IA: TREMEDRAFT_71492.
(2) Formamidopyrimidine nucleoside triphosphate => 2,5-Diaminopyrimidine nucleoside triphosphate. Formamidopyrimidine nucleoside triphosphate + H2O <=> 2,5-Diaminopyrimidine nucleoside triphosphate + Formate (R05046, EC 3.5.4.16). Catalysed by GTP cyclohydrolase IA: TREMEDRAFT_71492.
(3) 2,5-Diaminopyrimidine nucleoside triphosphate <=> 2,5-Diamino-6-(5'-triphosphoryl-3',4'-trihydroxy-2'-oxopentyl)-amino-4-oxopyrimidine (R05048, EC 3.5.4.16). Catalysed by GTP cyclohydrolase IA: TREMEDRAFT_71492.
(4) 2,5-Diamino-6-(5'-triphosphoryl-3',4'-trihydroxy-2'-oxopentyl)-amino-4-oxopyrimidine => 7,8-Dihydroneopterin 3'-triphosphate. 7,8-Dihydroneopterin 3'-triphosphate + H2O <=> 2,5-Diamino-6-(5'-triphosphoryl-3',4'-trihydroxy-2'-oxopentyl)-amino-4-oxopyrimidine (R04639, EC 3.5.4.16). Catalysed by GTP cyclohydrolase IA: TREMEDRAFT_71492.
(5) 7,8-Dihydroneopterin 3'-triphosphate => Dihydroneopterin phosphate. Reaction R04638. No gene is listed for this step.
(6) Dihydroneopterin phosphate => 7,8-Dihydroneopterin. Reaction R04621. No gene is listed for this step.
(7) 7,8-Dihydroneopterin => 6-(Hydroxymethyl)-7,8-dihydropterin. 7,8-Dihydroneopterin <=> Glycolaldehyde + 6-(Hydroxymethyl)-7,8-dihydropterin (R03504, EC 4.1.2.25). Catalysed by dihydroneopterin aldolase / 2-amino-4-hydroxy-6-hydroxymethyldihydropteridine diphosphokinase / dihydropteroate synthase: TREMEDRAFT_30738.
(8) 6-(Hydroxymethyl)-7,8-dihydropterin => 6-Hydroxymethyl-7,8-dihydropterin diphosphate. ATP + 6-(Hydroxymethyl)-7,8-dihydropterin <=> AMP + 6-Hydroxymethyl-7,8-dihydropterin diphosphate (R03503, EC 2.7.6.3). Catalysed by dihydroneopterin aldolase / 2-amino-4-hydroxy-6-hydroxymethyldihydropteridine diphosphokinase / dihydropteroate synthase: TREMEDRAFT_30738.
(9) From the product of step 7: 6-(Hydroxymethyl)-7,8-dihydropterin => Dihydropteroate. 6-(Hydroxymethyl)-7,8-dihydropterin + 4-Aminobenzoate <=> Dihydropteroate + H2O (R03066, EC 2.5.1.15). Catalysed by dihydroneopterin aldolase / 2-amino-4-hydroxy-6-hydroxymethyldihydropteridine diphosphokinase / dihydropteroate synthase: TREMEDRAFT_30738.
(10) From the product of step 8: 6-Hydroxymethyl-7,8-dihydropterin diphosphate => Dihydropteroate. 6-Hydroxymethyl-7,8-dihydropterin diphosphate + 4-Aminobenzoate <=> Diphosphate + Dihydropteroate (R03067, EC 2.5.1.15). Catalysed by dihydroneopterin aldolase / 2-amino-4-hydroxy-6-hydroxymethyldihydropteridine diphosphokinase / dihydropteroate synthase: TREMEDRAFT_30738.
(11) Dihydropteroate => Dihydrofolate. ATP + Dihydropteroate + L-Glutamate <=> ADP + Orthophosphate + Dihydrofolate (R02237, EC 6.3.2.12, 6.3.2.17). Catalysed by folylpolyglutamate synthase: TREMEDRAFT_35766; dihydrofolate synthase: TREMEDRAFT_31421.
(12) Dihydrofolate <=> Tetrahydrofolate. Tetrahydrofolate + NAD+ <=> Dihydrofolate + NADH + H+ (R00936, EC 1.5.1.3). Catalysed by dihydrofolate reductase: TREMEDRAFT_67574. Alternatively: Tetrahydrofolate + NADP+ <=> Dihydrofolate + NADPH + H+ (R00939, EC 1.5.1.3). Catalysed by dihydrofolate reductase: TREMEDRAFT_67574.

Further reactions:
- GTP => 2,5-Diamino-6-(5-phospho-D-ribosylamino)pyrimidin-4(3H)-one. GTP + 4 H2O <=> Formate + 2,5-Diamino-6-(5-phospho-D-ribosylamino)pyrimidin-4(3H)-one + 2 Orthophosphate (R00425, EC 3.5.4.25). Catalysed by GTP cyclohydrolase II: TREMEDRAFT_31049.
- 4-(beta-D-Ribofuranosyl)aniline 5'-phosphate + 6-Hydroxymethyl-7,8-dihydropterin diphosphate => N-[(7,8-Dihydropterin-6-yl)methyl]-4-(beta-D-ribofuranosyl)aniline 5'-phosphate. 6-Hydroxymethyl-7,8-dihydropterin diphosphate + 4-(beta-D-Ribofuranosyl)aniline 5'-phosphate <=> N-[(7,8-Dihydropterin-6-yl)methyl]-4-(beta-D-ribofuranosyl)aniline 5'-phosphate + Diphosphate (R10339, EC 2.5.1.105). Catalysed by 7,8-dihydropterin-6-yl-methyl-4-(beta-D-ribofuranosyl)aminobenzene 5'-phosphate synthase: TREMEDRAFT_62716.
- Dihydrofolate <=> Folate. Dihydrofolate + NAD+ <=> Folate + NADH + H+ (R02235, EC 1.5.1.3). Catalysed by dihydrofolate reductase: TREMEDRAFT_67574.
- Folate => Tetrahydrofolate. Tetrahydrofolate + 2 NAD+ <=> Folate + 2 NADH + 2 H+ (R00937, EC 1.5.1.3). Catalysed by dihydrofolate reductase: TREMEDRAFT_67574.
- Tetrahydrofolate <=> THF-L-glutamate. ATP + Tetrahydrofolate + L-Glutamate <=> ADP + Orthophosphate + THF-L-glutamate (R00942, EC 6.3.2.17). Catalysed by folylpolyglutamate synthase: TREMEDRAFT_35766.
- Folate => Tetrahydrofolate. Tetrahydrofolate + 2 NADP+ <=> Folate + 2 NADPH + 2 H+ (R00940, EC 1.5.1.3). Catalysed by dihydrofolate reductase: TREMEDRAFT_67574.
- Dihydrofolate <=> Folate. Dihydrofolate + NADP+ <=> Folate + NADPH + H+ (R02236, EC 1.5.1.3). Catalysed by dihydrofolate reductase: TREMEDRAFT_67574.
- 7,8-Dihydrobiopterin => Tetrahydrobiopterin. Tetrahydrobiopterin + NADP+ <=> 7,8-Dihydrobiopterin + NADPH + H+ (R11765, EC 1.5.1.3). Catalysed by dihydrofolate reductase: TREMEDRAFT_67574.
- Chorismate => 4-Amino-4-deoxychorismate. Chorismate + L-Glutamine <=> 4-Amino-4-deoxychorismate + L-Glutamate (R01716, EC 2.6.1.85). Catalysed by para-aminobenzoate synthetase: TREMEDRAFT_37133.
- 4-Amino-4-deoxychorismate => 4-Aminobenzoate. 4-Amino-4-deoxychorismate <=> 4-Aminobenzoate + Pyruvate (R05553, EC 4.1.3.38). Catalysed by 4-amino-4-deoxychorismate lyase: TREMEDRAFT_74263.
- THF-polyglutamate <=> THF-polyglutamate. ATP + THF-polyglutamate(n) + L-Glutamate <=> ADP + Orthophosphate + THF-polyglutamate(n+1) (R04241, EC 6.3.2.17). Catalysed by folylpolyglutamate synthase: TREMEDRAFT_35766.
